EMBL GEMs Hyphomicrobium zavarzinii ATCC 27496 ZV 622: Central Metabolism
Organism: Hyphomicrobium zavarzinii ATCC 27496 ZV 622
3 reactions and 3 genes.
The model file names no subsystems; reactions are grouped by the subsystem or pathway that their identifiers have in BiGG, VMH, KEGG or MetaCyc, so a group may be only a fragment of its pathway.

1. Glycerol-3-phosphate dehydrogenase (FAD), EC 1.1.99.5
   Flavin adenine dinucleotide oxidized + Glycerol 3-phosphate => Dihydroxyacetone phosphate + Flavin adenine dinucleotide reduced  (cytosol)
   Genes: WP_020086211.1

2. Inositol 2-dehydrogenase, EC 1.1.1.18
   Myo-Inositol + Nicotinamide adenine dinucleotide => H+ + Nicotinamide adenine dinucleotide - reduced + 2-Inosose  (cytosol)
   Genes: WP_020085468.1

3. Pyruvate,phosphate dikinase., EC 2.7.9.1
   ATP + Phosphate + Pyruvate => AMP + H+ + Phosphoenolpyruvate + Diphosphate  (cytosol)
   Genes: WP_051113746.1